A KEGG organism pathway
Organism: Sphingomonas rhizophila (Prokaryotes > Bacteria > Alphaproteobacteria > Sphingomonas)
Derived from the reference map by orthology, which does not show that the pathway is active here.

Reaction sequence 1:
1) IMP => Xanthosine 5'-phosphate. IMP + NAD+ + H2O <=> Xanthosine 5'-phosphate + NADH + H+ (R01130, EC 1.1.1.205). Catalysed by IMP dehydrogenase: guaB (H9L12_05560).
2) Xanthosine 5'-phosphate => GMP. ATP + Xanthosine 5'-phosphate + Ammonia <=> AMP + Diphosphate + GMP (R01230, EC 6.3.5.2). Catalysed by GMP synthase (glutamine-hydrolysing): guaA (H9L12_09095). Alternatively: ATP + Xanthosine 5'-phosphate + L-Glutamine + H2O <=> AMP + Diphosphate + GMP + L-Glutamate (R01231, EC 6.3.5.2). Catalysed by GMP synthase (glutamine-hydrolysing): guaA.
3) GMP <=> GDP. ATP + GMP <=> ADP + GDP (R00332, EC 2.7.4.8). Catalysed by guanylate kinase: gmk (H9L12_00525).
4) GDP <=> GTP. ATP + GDP <=> ADP + GTP (R00330, EC 2.7.4.6). Catalysed by nucleoside-diphosphate kinase: ndk (H9L12_05510).

Reaction sequence 2:
1) IMP => N6-(1,2-Dicarboxyethyl)-AMP. GTP + IMP + L-Aspartate <=> GDP + Orthophosphate + N6-(1,2-Dicarboxyethyl)-AMP (R01135, EC 6.3.4.4). Catalysed by adenylosuccinate synthase: H9L12_00645.
2) N6-(1,2-Dicarboxyethyl)-AMP => AMP. N6-(1,2-Dicarboxyethyl)-AMP <=> Fumarate + AMP (R01083, EC 4.3.2.2). Catalysed by adenylosuccinate lyase: H9L12_07090.
3) AMP <=> ADP. ATP + AMP <=> 2 ADP (R00127, EC 2.7.4.3). Catalysed by adenylate kinase: H9L12_08465.
4) ADP <=> ATP. ATP + NDP <=> ADP + Nucleoside triphosphate (R00331, EC 2.7.4.6). Catalysed by nucleoside-diphosphate kinase: ndk.

Reaction sequence 3:
1) ADP => dADP. dADP + Thioredoxin disulfide + H2O <=> Thioredoxin + ADP (R02017, EC 1.17.4.1). Catalysed by ribonucleoside-diphosphate reductase alpha chain: H9L12_10280; ribonucleoside-diphosphate reductase beta chain: H9L12_09890.
2) dADP <=> dATP. ATP + dADP <=> ADP + dATP (R01137, EC 2.7.4.6). Catalysed by nucleoside-diphosphate kinase: ndk.
3) New starting compound: GDP => dGDP. dGDP + Thioredoxin disulfide + H2O <=> GDP + Thioredoxin (R02019, EC 1.17.4.1). Catalysed by ribonucleoside-diphosphate reductase alpha chain: H9L12_10280; ribonucleoside-diphosphate reductase beta chain: H9L12_09890.
4) dGDP <=> dGTP. ATP + dGDP <=> ADP + dGTP (R01857, EC 2.7.4.6). Catalysed by nucleoside-diphosphate kinase: ndk.
5) New starting compound: CDP => dCDP. dCDP + Thioredoxin disulfide + H2O <=> Thioredoxin + CDP (R02024, EC 1.17.4.1). Catalysed by ribonucleoside-diphosphate reductase alpha chain: H9L12_10280; ribonucleoside-diphosphate reductase beta chain: H9L12_09890.
6) dCDP => dCTP. ATP + dCDP <=> ADP + dCTP (R02326, EC 2.7.4.6). Catalysed by nucleoside-diphosphate kinase: ndk.
7) New starting compound: UDP => dUDP. dUDP + Thioredoxin disulfide + H2O <=> Thioredoxin + UDP (R02018, EC 1.17.4.1). Catalysed by ribonucleoside-diphosphate reductase alpha chain: H9L12_10280; ribonucleoside-diphosphate reductase beta chain: H9L12_09890.
8) dUDP => dUTP. ATP + dUDP <=> ADP + dUTP (R02331, EC 2.7.4.6). Catalysed by nucleoside-diphosphate kinase: ndk.

Reaction sequence 4 (genes listed for only part of it):
1) 5-Phospho-alpha-D-ribose 1-diphosphate + L-Glutamine => 5-Phosphoribosylamine. 5-Phosphoribosylamine + Diphosphate + L-Glutamate <=> L-Glutamine + 5-Phospho-alpha-D-ribose 1-diphosphate + H2O (R01072, EC 2.4.2.14). Catalysed by amidophosphoribosyltransferase: H9L12_02465.
2) 5-Phosphoribosylamine => 5'-Phosphoribosylglycinamide. Reaction R04144. No gene is listed for this step.
3) 5'-Phosphoribosylglycinamide => 5'-Phosphoribosyl-N-formylglycinamide. 10-Formyltetrahydrofolate + 5'-Phosphoribosylglycinamide <=> Tetrahydrofolate + 5'-Phosphoribosyl-N-formylglycinamide (R04325, EC 2.1.2.2). Catalysed by phosphoribosylglycinamide formyltransferase 1: purN (H9L12_05495). Alternatively: Formate + ATP + 5'-Phosphoribosylglycinamide <=> ADP + Orthophosphate + 5'-Phosphoribosyl-N-formylglycinamide (R06974, EC 6.3.1.21). Catalysed by phosphoribosylglycinamide formyltransferase 2: purT (H9L12_12570).
4) 5'-Phosphoribosyl-N-formylglycinamide => 2-(Formamido)-N1-(5'-phosphoribosyl)acetamidine. ATP + 5'-Phosphoribosyl-N-formylglycinamide + L-Glutamine + H2O <=> ADP + Orthophosphate + 2-(Formamido)-N1-(5'-phosphoribosyl)acetamidine + L-Glutamate (R04463, EC 6.3.5.3). Catalysed by phosphoribosylformylglycinamidine synthase subunit PurS: purS (H9L12_08290).
5) 2-(Formamido)-N1-(5'-phosphoribosyl)acetamidine => Aminoimidazole ribotide. ATP + 2-(Formamido)-N1-(5'-phosphoribosyl)acetamidine <=> ADP + Orthophosphate + Aminoimidazole ribotide (R04208, EC 6.3.3.1). Catalysed by phosphoribosylformylglycinamidine cyclo-ligase: H9L12_05490.
6) Aminoimidazole ribotide => 5-Carboxyamino-1-(5-phospho-D-ribosyl)imidazole. ATP + Aminoimidazole ribotide + HCO3- <=> ADP + Orthophosphate + 5-Carboxyamino-1-(5-phospho-D-ribosyl)imidazole (R07404, EC 6.3.4.18). Catalysed by 5-(carboxyamino)imidazole ribonucleotide synthase: H9L12_12505.
7) 5-Carboxyamino-1-(5-phospho-D-ribosyl)imidazole <=> 1-(5-Phospho-D-ribosyl)-5-amino-4-imidazolecarboxylate (R07405, EC 5.4.99.18). Catalysed by 5-(carboxyamino)imidazole ribonucleotide mutase: purE (H9L12_12510).
8) 1-(5-Phospho-D-ribosyl)-5-amino-4-imidazolecarboxylate <=> 1-(5'-Phosphoribosyl)-5-amino-4-(N-succinocarboxamide)-imidazole. ATP + 1-(5-Phospho-D-ribosyl)-5-amino-4-imidazolecarboxylate + L-Aspartate <=> ADP + Orthophosphate + 1-(5'-Phosphoribosyl)-5-amino-4-(N-succinocarboxamide)-imidazole (R04591, EC 6.3.2.6). Catalysed by phosphoribosylaminoimidazole-succinocarboxamide synthase: H9L12_02935.
9) 1-(5'-Phosphoribosyl)-5-amino-4-(N-succinocarboxamide)-imidazole <=> 1-(5'-Phosphoribosyl)-5-amino-4-imidazolecarboxamide. 1-(5'-Phosphoribosyl)-5-amino-4-(N-succinocarboxamide)-imidazole <=> Fumarate + 1-(5'-Phosphoribosyl)-5-amino-4-imidazolecarboxamide (R04559, EC 4.3.2.2). Catalysed by adenylosuccinate lyase: H9L12_07090.
10) 1-(5'-Phosphoribosyl)-5-amino-4-imidazolecarboxamide => 1-(5'-Phosphoribosyl)-5-formamido-4-imidazolecarboxamide. 10-Formyltetrahydrofolate + 1-(5'-Phosphoribosyl)-5-amino-4-imidazolecarboxamide <=> Tetrahydrofolate + 1-(5'-Phosphoribosyl)-5-formamido-4-imidazolecarboxamide (R04560, EC 2.1.2.3). Catalysed by phosphoribosylaminoimidazolecarboxamide formyltransferase / IMP cyclohydrolase: purH (H9L12_11465).
11) 1-(5'-Phosphoribosyl)-5-formamido-4-imidazolecarboxamide <=> IMP. IMP + H2O <=> 1-(5'-Phosphoribosyl)-5-formamido-4-imidazolecarboxamide (R01127, EC 3.5.4.10). Catalysed by phosphoribosylaminoimidazolecarboxamide formyltransferase / IMP cyclohydrolase: purH.

Reaction sequence 5 (genes listed for only part of it):
1) AMP => IMP. Reaction R00181. No gene is listed for this step.
2) IMP => Inosine. IMP + H2O <=> Inosine + Orthophosphate (R01126, EC 3.1.3.5). Catalysed by 5'-nucleotidase: H9L12_03505; 5'/3'-nucleotidase: surE (H9L12_03975).
3) From the substrate of step 1: AMP => Adenosine. AMP + H2O <=> Adenosine + Orthophosphate (R00183, EC 3.1.3.5). Catalysed by 5'-nucleotidase: H9L12_03505; 5'/3'-nucleotidase: surE.
4) Adenosine => Inosine. Adenosine + H2O <=> Inosine + Ammonia (R01560, EC 3.5.4.4). Catalysed by purine-nucleoside/S-methyl-5'-thioadenosine phosphorylase / adenosine deaminase: pgeF (H9L12_09980).
5) Inosine <=> Hypoxanthine. Inosine + Orthophosphate <=> Hypoxanthine + alpha-D-Ribose 1-phosphate (R01863, EC 2.4.2.1). Catalysed by purine-nucleoside/S-methyl-5'-thioadenosine phosphorylase / adenosine deaminase: pgeF.
6) Hypoxanthine => Xanthine. Reaction R01768 or R01769. No gene is listed for this step.
7) Xanthine => Urate. Reaction R02103 or R02107. No gene is listed for this step.

Reaction sequence 6 (genes listed for only part of it):
1) GMP => Guanosine. GMP + H2O <=> Guanosine + Orthophosphate (R01227, EC 3.1.3.5). Catalysed by 5'-nucleotidase: H9L12_03505; 5'/3'-nucleotidase: surE.
2) Guanosine <=> Guanine. Guanosine + Orthophosphate <=> Guanine + alpha-D-Ribose 1-phosphate (R02147, EC 2.4.2.1). Catalysed by purine-nucleoside/S-methyl-5'-thioadenosine phosphorylase / adenosine deaminase: pgeF.
3) Guanine => Xanthine. Reaction R01676. No gene is listed for this step.
4) Xanthine => Urate. Reaction R02103 or R02107. No gene is listed for this step.

Further reactions:
1-(5'-Phosphoribosyl)-5-amino-4-imidazolecarboxamide <=> 5-Amino-4-imidazolecarboxyamide. 1-(5'-Phosphoribosyl)-5-amino-4-imidazolecarboxamide + Diphosphate <=> 5-Amino-4-imidazolecarboxyamide + 5-Phospho-alpha-D-ribose 1-diphosphate (R04378, EC 2.4.2.7). Catalysed by adenine phosphoribosyltransferase: H9L12_06490.
AMP => Adenine. AMP + H2O <=> Adenine + D-Ribose 5-phosphate (R00182, EC 3.2.2.4). Catalysed by AMP nucleosidase: H9L12_03510.
dAMP <=> dADP. ATP + dAMP <=> ADP + dADP (R01547, EC 2.7.4.3). Catalysed by adenylate kinase: H9L12_08465.
dAMP <=> Deoxyadenosine. dAMP + H2O <=> Deoxyadenosine + Orthophosphate (R02088, EC 3.1.3.5). Catalysed by 5'-nucleotidase: H9L12_03505; 5'/3'-nucleotidase: surE.
AMP <=> Adenine. AMP + Diphosphate <=> Adenine + 5-Phospho-alpha-D-ribose 1-diphosphate (R00190, EC 2.4.2.7). Catalysed by adenine phosphoribosyltransferase: H9L12_06490.
Adenosine <=> Adenine. Adenosine + Orthophosphate <=> Adenine + alpha-D-Ribose 1-phosphate (R01561, EC 2.4.2.1). Catalysed by purine-nucleoside/S-methyl-5'-thioadenosine phosphorylase / adenosine deaminase: pgeF.
Xanthosine 5'-phosphate => Xanthosine. Xanthosine 5'-phosphate + H2O <=> Xanthosine + Orthophosphate (R02719, EC 3.1.3.5). Catalysed by 5'-nucleotidase: H9L12_03505; 5'/3'-nucleotidase: surE.
ATP => AMP. ATP + H2O <=> AMP + Diphosphate (R00087, EC 3.6.1.9). Catalysed by nucleoside triphosphate diphosphatase: mazG (H9L12_05015).
ATP => 3',5'-Cyclic AMP. ATP <=> 3',5'-Cyclic AMP + Diphosphate (R00089, EC 4.6.1.1). Catalysed by adenylate cyclase: H9L12_07320.
3',5'-Cyclic AMP => AMP. 3',5'-Cyclic AMP + H2O <=> AMP (R00191, EC 3.1.4.53). Catalysed by 3',5'-cyclic-AMP phosphodiesterase: H9L12_01885.
dGTP => dGMP. dGTP + H2O <=> dGMP + Diphosphate (R01855, EC 3.6.1.-). Catalysed by XTP/dITP diphosphohydrolase: rdgB (H9L12_06715).
dGMP <=> Deoxyguanosine. dGMP + H2O <=> Deoxyguanosine + Orthophosphate (R01968, EC 3.1.3.5). Catalysed by 5'-nucleotidase: H9L12_03505; 5'/3'-nucleotidase: surE.
dGMP <=> dGDP. ATP + dGMP <=> ADP + dGDP (R02090, EC 2.7.4.8). Catalysed by guanylate kinase: gmk.
N6-Succino-2-amino-2'-deoxyadenylate => dZMP. N6-Succino-2-amino-2'-deoxyadenylate <=> dZMP + Fumarate (R12851, EC 4.3.2.2). Catalysed by adenylosuccinate lyase: H9L12_07090.
dZMP => dZDP. dZMP + ATP <=> dZDP + ADP (R12852, EC 2.7.4.8). Catalysed by guanylate kinase: gmk.
dZDP => dZTP. dZDP + ATP <=> dZTP + ADP (R12853, EC 2.7.4.6). Catalysed by nucleoside-diphosphate kinase: ndk.
dGTP => Deoxyguanosine. dGTP + H2O <=> Deoxyguanosine + Triphosphate (R01856, EC 3.1.5.1). Catalysed by dGTPase: H9L12_08900.
GTP => GMP. GTP + H2O <=> GMP + Diphosphate (R00426, EC 3.6.1.9). Catalysed by nucleoside triphosphate diphosphatase: mazG.
GTP => Guanosine 3'-diphosphate 5'-triphosphate. ATP + GTP <=> AMP + Guanosine 3'-diphosphate 5'-triphosphate (R00429, EC 2.7.6.5). Catalysed by GTP diphosphokinase / guanosine-3',5'-bis(diphosphate) 3'-diphosphatase: H9L12_10860.
Guanosine 3'-diphosphate 5'-triphosphate <=> Guanosine 3',5'-bis(diphosphate). Guanosine 3'-diphosphate 5'-triphosphate + H2O <=> Guanosine 3',5'-bis(diphosphate) + Orthophosphate (R03409, EC 3.6.1.11, 3.6.1.40). Catalysed by exopolyphosphatase / guanosine-5'-triphosphate,3'-diphosphate pyrophosphatase: H9L12_05460, H9L12_05465, H9L12_08185.
Guanosine 3',5'-bis(diphosphate) <=> GDP. Guanosine 3',5'-bis(diphosphate) + H2O <=> GDP + Diphosphate (R00336, EC 3.1.7.2). Catalysed by GTP diphosphokinase / guanosine-3',5'-bis(diphosphate) 3'-diphosphatase: H9L12_10860.
GTP => 3',5'-Cyclic GMP. GTP <=> 3',5'-Cyclic GMP + Diphosphate (R00434, EC 4.6.1.1). Catalysed by adenylate cyclase: H9L12_07320.
IDP <=> ITP. ATP + IDP <=> ADP + ITP (R00722, EC 2.7.4.6). Catalysed by nucleoside-diphosphate kinase: ndk.
ITP => IMP. ITP + H2O <=> IMP + Diphosphate (R00720, EC 3.6.1.66). Catalysed by XTP/dITP diphosphohydrolase: rdgB; nucleoside triphosphate diphosphatase: mazG.
ADP-ribose => D-Ribose 5-phosphate. ADP-ribose + H2O <=> AMP + D-Ribose 5-phosphate (R01054, EC 3.6.1.13, 3.6.1.-). Catalysed by ADP-ribose diphosphatase: H9L12_07335.
XTP => Xanthosine 5'-phosphate. XTP + H2O <=> Xanthosine 5'-phosphate + Diphosphate (R02720, EC 3.6.1.66). Catalysed by XTP/dITP diphosphohydrolase: rdgB.
dIDP <=> dITP. ATP + dIDP <=> ADP + dITP (R03530, EC 2.7.4.6). Catalysed by nucleoside-diphosphate kinase: ndk.
dITP => 2'-Deoxyinosine 5'-phosphate. dITP + H2O <=> 2'-Deoxyinosine 5'-phosphate + Diphosphate (R03531, EC 3.6.1.66). Catalysed by XTP/dITP diphosphohydrolase: rdgB.
3'-AMP => Adenosine. 3'-AMP + H2O <=> Adenosine + Orthophosphate (R01562, EC 3.1.3.6). Catalysed by 5'/3'-nucleotidase: surE.
Guanosine 3'-phosphate => Guanosine. Guanosine 3'-phosphate + H2O <=> Guanosine + Orthophosphate (R02148, EC 3.1.3.6). Catalysed by 5'/3'-nucleotidase: surE.
Sulfate => Adenylyl sulfate. ATP + Sulfate <=> Diphosphate + Adenylyl sulfate (R00529, EC 2.7.7.4). Catalysed by bifunctional enzyme CysN/CysC: cysN (H9L12_04335); sulfate adenylyltransferase subunit 2: cysD (H9L12_04340).
Adenylyl sulfate => 3'-Phosphoadenylyl sulfate. ATP + Adenylyl sulfate <=> ADP + 3'-Phosphoadenylyl sulfate (R00509, EC 2.7.1.25). Catalysed by bifunctional enzyme CysN/CysC: cysN.

This pathway is Purine metabolism - Sphingomonas rhizophila.
KEGG pathway srhi00230
Class: Metabolism > Nucleotide metabolism

Modules complete in this genome:
Adenine ribonucleotide biosynthesis, IMP => ADP,ATP (M00049)
Guanine ribonucleotide biosynthesis, IMP => GDP,GTP (M00050)
Deoxyribonucleotide biosynthesis, ADP/GDP/CDP/UDP => dATP/dGTP/dCTP/dUTP (M00053)
